coniferin metabolism

Organism: Corchorus capsularis
Source: CcapsularisCyc enzyme list, placed on PMN pathways by enzyme name (computationally predicted pathway/genome database)

Reaction steps:
1. UDP-α-D-glucose + coniferyl alcohol => H+ + coniferin + UDP (EC 2.4.1.111; 2.4.1.111-RXN)
   enzyme: coniferyl alcohol glucosyltransferase, encoded by CCACVL1_16993, CCACVL1_16994, CCACVL1_16995
   follows step 2
2. H2O + coniferin => coniferyl alcohol + D-glucopyranose (EC 3.2.1.126; CONIFERIN-BETA-GLUCOSIDASE-RXN)
   enzyme: coniferin beta-glucosidase, encoded by CCACVL1_13012

Genes (4): CCACVL1_16993, CCACVL1_16994, CCACVL1_16995, CCACVL1_13012

Identifier: PWY-116
Pathway class: Lignin Biosynthesis; Phenylpropanoid Derivative Degradation
Evidence in the reference record: experimental
References: PMID 11042211, 10973093, 5593877, 4731963, 11430981, 15907484, 11960740, 14503002, 10430877, 14709025, 15986215, 7765617, 7724669, 10412914, 27355, 10853, 6210530, 15144378

Summary (from the reference record of this pathway):
General background: Glucosyltransferases as one subclass of glycosyltransferases are involved in the glucosylation of a broad variety of secondary plant metabolites, amongst them monolignols involved in the metabolic sequence of lignin biosynthesis. Modifying enzymes such as the multigene family of glucosyltransferases contribute to the plasticity of metabolism where corresponding products are either involved in a particular biosynthetic route or may act as gateways into different metabolic pathways [PMID 11042211] [PMID 10973093]. The presence and significance to lignification of glucosylated cinnamyl alcohols in the cambium of woody plants were emphasized several decades ago by Freudenberg [PMID 5593877]. Although glucosyltransferases in general may cover a broad substrate spectrum it has been demonstrated that certain glucosyltransferases exhibit a rather strict specificity towards their substrates [PMID 4731963] [PMID 11430981] [PMID 15907484]. Extensive research has revised the view about how the metabolic sequence for lignin formation proceeds in plants. It appears that the interconversion of lignin precursors may occur at varied points along the lignification pathway, along a preferred metabolic route, but most probably not at the phenylpropanoid acid stage [PMID 11960740] [PMID 14503002]. Furthermore, the ratio of guaiacyl to syringyl units can be modified at the level of CoA esters, cinnamyl aldehydes [PMID 10430877], cinnamyl alcohols [PMID 14709025] and monolignol glucosides. However, it is still a matter of debate whether and to what extent monomeric alcohol and aldehyde glucosides are involved in the in vivo lignin biosynthesis [PMID 11430981] [PMID 15986215] and more research is needed to address this issue. The CAGT activity obtained from seasonal harvests of cambium and developing xylem appeared synchronously with resumption of cambial cell-division activity and is, as its product coniferin, completely undetectable in dormant tissues. This link between cambial and enzymatic activity still remains to be demonstrated for the enzymatic counterpart of this pathway, the coniferin specific β-glucosidase [PMID 7765617] [PMID 7724669] [PMID 10412914] which liberates the aglycones and makes them available for the final assembly of lignin. The turnover of coniferin in pine seedlings has been measured with a half life in the order of 60 to 120 hr, but a quantitative correlation between coniferin turnover and lignification could not be established [PMID 27355]. Coniferin accumulation appears to be under hormonal control. The metabolization of exogenous coniferin in dependence on hormone supplements has been demonstrated in cell cultures of Pinus strobus cambium. A combination of auxin-cytokinin in the media quickly abolished exogenous applied coniferin whereas the control experiment (auxin and cytokinin alone) had no such effect. It was discussed that a defined ratio of auxin to cytokinin promotes coniferin hydrolysis as demonstrated in various plant tissues and that the varying ratio of this plant hormones throughout the cambial region may be the regulative principle for the observed spatial and temporal phenomenon of accumulation or disappearance of coniferin. Proof for the significance of exogenous and endogenous signals on the biosynthesis of phenylpropanoids and their derivatives is also the recently published accumulation of coniferin and syringin upon light induction in roots of Arabidopsis thaliana [PMID 15144378]. The reported coniferin accumulation is the result of a high-irradiance response (HIR) demonstrating the involvement of primary photoreceptors such as phytochrome and cryptochrome. About the pathway: The most prominent monolignol glucoside accumulating in a variety of plants is the 4-O-β-D-glucopyranoside of trans-coniferyl alcohol, i.e. coniferin. The enzyme catalyzing the formation of coniferin has been purified from different plant sources [PMID 10853] and appears to be most active in developing xylem of gymnosperms [PMID 6210530] [PMID 11430981]. The UDPG:coniferyl alcohol glucosyltransferase (CAGT) also glucosylates sinapyl alcohol with high efficiency in pine cambium and cell cultures of Forsythia and Rosa spec. [PMID 10853]. In addition, coniferyl and sinapyl aldehydes have been converted with comparable catalytic efficiency [PMID 6210530] [PMID 11430981] [PMID 10853] (monolignol glucosides biosynthesis). The coniferin specific β-glucosidase (and isomers thereof) was isolated from the differentiating xylem of pines and characterized with regard to biochemical and molecular features [PMID 7765617] [PMID 7724669] [PMID 10412914]. The β-glucosidase specifically acts on coniferin and syringin and has been shown to be exclusively localized to the differentiating xylem [PMID 7724669] supporting a potential role of the enzyme in the lignification process. The in vitro finding that coniferylaldehyde glucoside can be enzymatically derive from coniferin and that the aldehyde glucoside can be deglucosylated to yield coniferylaldehyde suggest an alternative pathway for coniferin to enter the monolignol biosynthetic route [PMID 15986215].
